Glycogen biosynthesis in Aspergillus sclerotioniger CBS 115572

Class: Glycan biosynthesis. Proteins placed by automatic annotation (unreviewed entries).

Member: glycogen(starch) synthase (EC 2.4.1.11). Genes: BO94DRAFT_548420 (A0A317W499)
  [(1->4)-alpha-D-glucosyl](n) + UDP-alpha-D-glucose = [(1->4)-alpha-D-glucosyl](n+1) + UDP + H(+) [RHEA:18549]
Other members. Genes: BO94DRAFT_510240 (A0A317X6Y8)
